L-valine biosynthesis in Pyrobaculum calidifontis JCM 11548

Class: Amino-acid biosynthesis. Proteins placed by automatic annotation (unreviewed entries).

Sub-pathway: L-valine from pyruvate
Step 1 of 4: acetolactate synthase (EC 2.2.1.6). Genes: Pcal_1753 (A3MX03)
  2 pyruvate + H(+) = (2S)-2-acetolactate + CO2 [RHEA:25249]
Step 4 of 4: branched-chain-amino-acid transaminase (EC 2.6.1.42). Genes: ilvE (Pcal_1756, A3MX06)
  L-leucine + 2-oxoglutarate = 4-methyl-2-oxopentanoate + L-glutamate [RHEA:18321]
  L-valine + 2-oxoglutarate = 3-methyl-2-oxobutanoate + L-glutamate [RHEA:24813]
  L-isoleucine + 2-oxoglutarate = (S)-3-methyl-2-oxopentanoate + L-glutamate [RHEA:24801]
